AGORA2 Eggerthella lenta DSM 11863: Purine catabolism
Organism: Eggerthella lenta DSM 11863
12 reactions and 22 genes.

1. 5aizc decarboxylase, EC 4.1.1.21
   5-amino-1-(5-phospho-D-ribosyl)imidazole-4-carboxylate + H+ → 5-amino-1-(5-phospho-D-ribosyl)imidazole + CO2  (cytosol)
   Genes: ((Eggerthella_lenta_DSM11863.CDS.1923 or Eggerthella_lenta_DSM11863.CDS.1923_CDS) and unknown gene) or (Eggerthella_lenta_DSM11863.CDS.1923 or Eggerthella_lenta_DSM11863.CDS.1923_CDS)
   MetaNetX MNXR81638

2. 5-Hydroxyisourate amidohydrolase
   5-Hydroxyisourate + H2O ⇌ 5-Hydroxy-2-oxo-4-ureido-2,5-dihydro-1H-imidazole-5-carboxylate + H+  (cytosol)
   Genes: Eggerthella_lenta_DSM11863.CDS.341_CDS or Eggerthella_lenta_DSM11863.CDS.341

3. adenosine hydrolase, EC 3.2.2.8
   Adenosine + H2O → Adenine + D-ribose  (cytosol)
   Genes: Eggerthella_lenta_DSM11863.CDS.1565_CDS or Eggerthella_lenta_DSM11863.CDS.3298_CDS or Eggerthella_lenta_DSM11863.CDS.2262_CDS or Eggerthella_lenta_DSM11863.CDS.3298 or Eggerthella_lenta_DSM11863.CDS.2262 or Eggerthella_lenta_DSM11863.CDS.1565
   MetaNetX MNXR68287

4. Purine-Nucleoside Phosphorylase (Deoxyadenosine), EC 2.4.2.1
   2-deoxyadenosine + phosphate ⇌ 2-Deoxy-D-ribose 1-phosphate + Adenine  (cytosol)
   Genes: Eggerthella_lenta_DSM11863.CDS.2927_CDS or Eggerthella_lenta_DSM11863.CDS.2927
   Rhea 27745; KEGG R02557; MetaNetX MNXR103344

5. Purine-Nucleoside Phosphorylase (Deoxyguanosine), EC 2.4.2.1, 2.4.2.4
   Deoxyguanosine + phosphate ⇌ 2-Deoxy-D-ribose 1-phosphate + Guanine  (cytosol)
   Genes: Eggerthella_lenta_DSM11863.CDS.2927 or Eggerthella_lenta_DSM11863.CDS.2927_CDS
   Rhea 27741; KEGG R01969; MetaNetX MNXR103346

6. Purine-Nucleoside Phosphorylase (Deoxyinosine), EC 2.4.2.1, 2.4.2.4
   Deoxyinosine + phosphate ⇌ 2-Deoxy-D-ribose 1-phosphate + Hypoxanthine  (cytosol)
   Genes: Eggerthella_lenta_DSM11863.CDS.2927 or Eggerthella_lenta_DSM11863.CDS.2927_CDS
   Rhea 27753; KEGG R02748; MetaNetX MNXR103348

7. Purine-Nucleoside Phosphorylase (Inosine), EC 2.4.2.1, 2.4.2.15
   Inosine + phosphate ⇌ Hypoxanthine + alpha-D-Ribose 1-phosphate  (cytosol)
   Genes: Eggerthella_lenta_DSM11863.CDS.2927_CDS or Eggerthella_lenta_DSM11863.CDS.2927
   Rhea 27649; KEGG R01863; MetaNetX MNXR103347

8. Purine-Nucleoside Phosphorylase (Guanosine), EC 2.4.2.1, 2.4.2.15
   Guanosine + phosphate ⇌ Guanine + alpha-D-Ribose 1-phosphate  (cytosol)
   Genes: Eggerthella_lenta_DSM11863.CDS.2927_CDS or Eggerthella_lenta_DSM11863.CDS.2927
   Rhea 13236; KEGG R02147; MetaNetX MNXR103345

9. 5-Nucleotidase (IMP), EC 3.1.3.5, 3.1.3.99
   H2O + IMP → Inosine + phosphate  (cytosol)
   Genes: Eggerthella_lenta_DSM11863.CDS.3123_CDS or Eggerthella_lenta_DSM11863.CDS.3123
   Rhea 27721; KEGG R01126; MetaNetX MNXR102030

10. 5-Ureido-4-imidazole carboxylate hydrolase
   5-Ureido-4-imidazole carboxylate + H2O + 2 H+ ⇌ 4-Amino-5-imidazolecarboxylic acid + CO2 + Ammonium  (cytosol)
   Genes: Eggerthella_lenta_DSM11863.CDS.2817_CDS or Eggerthella_lenta_DSM11863.CDS.2817 or Eggerthella_lenta_DSM11863.CDS.2810_CDS or Eggerthella_lenta_DSM11863.CDS.2810

11. Ureidoglycine aminohydrolase, EC 3.5.3.26
   H2O + Ureidoglycine ⇌ Ammonium + (-)-Ureidoglycolate  (cytosol)
   Genes: Eggerthella_lenta_DSM11863.CDS.2810 or Eggerthella_lenta_DSM11863.CDS.2810_CDS or Eggerthella_lenta_DSM11863.CDS.2817 or Eggerthella_lenta_DSM11863.CDS.2817_CDS
   MetaNetX MNXR84385

12. xanthine phosphoribosyltransferase, EC 2.4.2.22, 2.4.2.8
   5-Phospho-alpha-D-ribose 1-diphosphate + Xanthine → Diphosphate + Xanthosine 5-phosphate  (cytosol)
   Genes: (Eggerthella_lenta_DSM11863.CDS.2427 or Eggerthella_lenta_DSM11863.CDS.2427_CDS) or (Eggerthella_lenta_DSM11863.CDS.2071 or Eggerthella_lenta_DSM11863.CDS.2071_CDS)
   KEGG R02142; MetaNetX MNXR105243

Genes: Eggerthella_lenta_DSM11863.CDS.1923, Eggerthella_lenta_DSM11863.CDS.1923_CDS, Eggerthella_lenta_DSM11863.CDS.341_CDS, Eggerthella_lenta_DSM11863.CDS.341, Eggerthella_lenta_DSM11863.CDS.1565_CDS, Eggerthella_lenta_DSM11863.CDS.3298_CDS, Eggerthella_lenta_DSM11863.CDS.2262_CDS, Eggerthella_lenta_DSM11863.CDS.3298, Eggerthella_lenta_DSM11863.CDS.2262, Eggerthella_lenta_DSM11863.CDS.1565, Eggerthella_lenta_DSM11863.CDS.3123_CDS, Eggerthella_lenta_DSM11863.CDS.3123, Eggerthella_lenta_DSM11863.CDS.2927_CDS, Eggerthella_lenta_DSM11863.CDS.2927, Eggerthella_lenta_DSM11863.CDS.2817_CDS, Eggerthella_lenta_DSM11863.CDS.2817, Eggerthella_lenta_DSM11863.CDS.2810_CDS, Eggerthella_lenta_DSM11863.CDS.2810, Eggerthella_lenta_DSM11863.CDS.2427, Eggerthella_lenta_DSM11863.CDS.2427_CDS, Eggerthella_lenta_DSM11863.CDS.2071, Eggerthella_lenta_DSM11863.CDS.2071_CDS